Organism: Mus musculus (translated from human by orthology)

Regulation collected from pathway and interaction resources:
1. Binding partners, no direction known: Zkscan8 [HINT, HuRI, IntAct; PMID 33961781, 32296183]; Znf24 [HINT, HuRI, IntAct; PMID 33961781, 32296183]

Target: Zfp444
Identifier: A0A140LI69